Phosphatidylethanolamine biosynthesis in Massarina eburnea CBS 473.64

Class: Phospholipid metabolism. Proteins placed by automatic annotation (unreviewed entries).

Sub-pathway: phosphatidylethanolamine from CDP-diacylglycerol
Step 1 of 2: CDP-diacylglycerol--serine O-phosphatidyltransferase (EC 2.7.8.8). Genes: P280DRAFT_468933 (A0A6A6S1Q8)
  a CDP-1,2-diacyl-sn-glycerol + L-serine = a 1,2-diacyl-sn-glycero-3-phospho-L-serine + CMP + H(+) [RHEA:16913]
Step 2 of 2: phosphatidylserine decarboxylase (EC 4.1.1.65). Genes: PSD1 (P280DRAFT_548417, A0A6A6S5T6), PSD2 (P280DRAFT_464476, A0A6A6SEN4)
  a 1,2-diacyl-sn-glycero-3-phospho-L-serine + H(+) = a 1,2-diacyl-sn-glycero-3-phosphoethanolamine + CO2 [RHEA:20828]

Not placed at a step:
Other members. Genes: P280DRAFT_467819 (A0A6A6S6V6)
